Organism: Lolium perenne
Source: MapMan bin assignment (PLAZA 5.0)

Oxygenase (1):
V3.Lp_chr7_0.1G9402

Kinase (1):
V3.Lp_chr6_0G1716

Multifunctional pyrophosphorylase (3):
V3.Lp_chr6_0G12268, V3.Lp_chr7_0.1G10594, V3.Lp_chr7_0.1G10588

MapMan bin: Carbohydrate metabolism > nucleotide sugar biosynthesis > UDP-D-glucuronic acid biosynthesis > myo-inositol oxidation pathway (MIOP)
Identifier: 3.13.3.2
Parent bin: Carbohydrate metabolism > nucleotide sugar biosynthesis > UDP-D-glucuronic acid biosynthesis
Child terms with annotated genes: Carbohydrate metabolism > nucleotide sugar biosynthesis > UDP-D-glucuronic acid biosynthesis > myo-inositol oxidation pathway (MIOP) > myo-inositol oxygenase (1); Carbohydrate metabolism > nucleotide sugar biosynthesis > UDP-D-glucuronic acid biosynthesis > myo-inositol oxidation pathway (MIOP) > D-glucuronic acid kinase (1); Carbohydrate metabolism > nucleotide sugar biosynthesis > UDP-D-glucuronic acid biosynthesis > myo-inositol oxidation pathway (MIOP) > multifunctional UDP-monosaccharide pyrophosphorylase (3)
